Pathway: Sulfur relay system - Thalassospira lucentensis
KEGG pathway tlu04122
Organism: Thalassospira lucentensis (Prokaryotes > Bacteria > Alphaproteobacteria > Thalassospira)
Genes are placed on KEGG's reference pathway by orthology. The organism may not use every step.
Class: Genetic Information Processing > Folding, sorting and degradation

Interactions and regulation (reference wiring, genes placed by orthology):
Key: -> activation, -| inhibition, => induced expression, =| repressed expression, --- binding, -+- dissociation, ..> indirect effect, -/- lost interaction, ... state change.
R1T41_20760 [iscS]/R1T41_20765 [iscS] -> sseA/R1T41_13670 [TST]
R1T41_20760 [iscS]/R1T41_20765 [iscS] -> R1T41_16990 [tusA]
moaD --- moeB
moaD -> moaE
R1T41_20760 [iscS]/R1T41_20765 [iscS] -> moeB

Genes:
R1T41_20760: IscS subfamily cysteine desulfurase [K04487; EC 2.8.1.7]
R1T41_20765: cysteine desulfurase family protein [K04487; EC 2.8.1.7]
R1T41_13670: sulfurtransferase [K01011; EC 2.8.1.1, 2.8.1.2]
sseA (R1T41_16810): 3-mercaptopyruvate sulfurtransferase [K01011; EC 2.8.1.1, 2.8.1.2]
R1T41_16990: sulfurtransferase TusA family protein [K04085; EC 2.8.1.-]
mnmA (R1T41_20720): tRNA 2-thiouridine(34) synthase MnmA [K00566; EC 2.8.1.13]
moaE (R1T41_05335): molybdopterin synthase catalytic subunit MoaE [K03635; EC 2.8.1.12]
moaA (R1T41_12160): GTP 3',8-cyclase MoaA [K03639; EC 4.1.99.22]
moaD (R1T41_19705): molybdopterin converting factor subunit 1 [K03636]
moeB (R1T41_07945): molybdopterin-synthase adenylyltransferase MoeB [K21029; EC 2.7.7.80]
moaC (R1T41_18945): cyclic pyranopterin monophosphate synthase MoaC [K03637; EC 4.6.1.17]
moaB (R1T41_17720): molybdenum cofactor biosynthesis protein [K03638; EC 2.7.7.75]
